Organism: Phasianus colchicus. Proteins placed by automatic annotation (unreviewed entries).

Sub-pathway: (S)-allantoin from urate
Step 1 of 3: factor independent urate hydroxylase (EC 1.7.3.3). Genes: ENSPCLG00000003710.1 (A0A669P656)
  urate + O2 + H2O = 5-hydroxyisourate + H2O2 [RHEA:21368]

Pathway: urate degradation (purine metabolism) in Phasianus colchicus.
